One subsystem of EMBL GEMs Robiginitomaculum antarcticum DSM 21748, a genome-scale metabolic model of Robiginitomaculum antarcticum DSM 21748: 5 reactions and 1 gene.
The model file names no subsystems; reactions are grouped by the subsystem or pathway that their identifiers have in BiGG, VMH, KEGG or MetaCyc, so a group may be only a fragment of its pathway.

1. Dehydroshikimate dehydratase, EC 4.2.1.118
   3-Dehydroshikimate -> H2O + 3,4-Dihydroxybenzoate  (cytosol)

2. Protocatechuate 3 4 dioxygenase, EC 1.13.11.3
   O2 + 3,4-Dihydroxybenzoate -> 2 H+ + Cis,cis-Butadiene-1,2,4-tricarboxylate  (cytosol)

3. MUCCY kt, EC 5.5.1.2
   H+ + Cis,cis-Butadiene-1,2,4-tricarboxylate -> 4-Carboxymuconolactone  (cytosol)

4. 4CMLCL kt, EC 4.1.1.44
   H+ + 4-Carboxymuconolactone -> CO2 + 5-Oxo-4,5-dihydrofuran-2-acetate  (cytosol)

5. 3-oxoadipate enol-lactone hydrolase, EC 3.1.1.24
   H2O + 5-Oxo-4,5-dihydrofuran-2-acetate -> H+ + 3-Oxoadipate  (cytosol)
   Genes: WP_017931974.1

Subsystem: Aromatic Compounds Degradation, B Ketoadipate pathway